Organism: Solanum tuberosum
Source: MapMan bin assignment (PLAZA 5.0)

Genes assigned to this bin (6):
LOC102585714, LOC102587901, LOC102592837, LOC102593804, LOC102596202, PGSC0003DMG400016338

MapMan bin: Phytohormone action > abscisic acid > perception and signalling > receptor activities > recruitment factor (CAR)
Identifier: 11.1.2.1.2
Parent bin: Phytohormone action > abscisic acid > perception and signalling > receptor activities
